1,6-anhydro-N-acetylmuramate degradation in Caulobacter vibrioides NA1000

Class: Amino-sugar metabolism. Proteins placed by automatic annotation (unreviewed entries).

Member: anhydro-N-acetylmuramic acid kinase (EC 2.7.1.170). Genes: anmK (CCNA_01945, A0A0H3C9H8)
  1,6-anhydro-N-acetyl-beta-muramate + ATP + H2O = N-acetyl-D-muramate 6-phosphate + ADP + H(+) [RHEA:24952]
